LRIG2: predicted functional interactions
Reactome functional interaction network. Organism: Homo sapiens.

LRIG2 has a predicted functional interaction (classifier score) with LRIG1 (0.97).